A KEGG organism pathway
Organism: Tolypothrix tenuis (Prokaryotes > Bacteria > Cyanobacteriota > Tolypothrix)
The steps and any description are KEGG's general ones. This genome's genes are matched to them by orthology.

Reaction sequence 1 (genes listed for only part of it):
1) L-Glutamate => 4-Aminobutanoate. Reaction R00261. No gene is listed for this step.
2) 4-Aminobutanoate <=> Succinate semialdehyde. 4-Aminobutanoate + 2-Oxoglutarate <=> Succinate semialdehyde + L-Glutamate (R01648, EC 2.6.1.19). Catalysed by 4-aminobutyrate aminotransferase: NIES37_35160.
3) Succinate semialdehyde => Succinate. Succinate semialdehyde + NAD+ + H2O <=> Succinate + NADH + H+ (R00713, EC 1.2.1.16). Catalysed by succinate-semialdehyde dehydrogenase / glutarate-semialdehyde dehydrogenase: NIES37_65930. Alternatively: Succinate semialdehyde + NADP+ + H2O <=> Succinate + NADPH + H+ (R00714, EC 1.2.1.16, 1.2.1.79). Catalysed by succinate-semialdehyde dehydrogenase / glutarate-semialdehyde dehydrogenase: NIES37_65930.

Further reactions:
  Succinate <=> Fumarate. Quinone + Succinate <=> Hydroquinone + Fumarate (R02164, EC 1.3.5.1). Catalysed by succinate dehydrogenase flavoprotein subunit: NIES37_07620; succinate dehydrogenase iron-sulfur subunit: NIES37_18140.
  Pyruvate => Acetyl-CoA. Acetyl-CoA + Formate <=> CoA + Pyruvate (R00212, EC 2.3.1.54). Catalysed by formate C-acetyltransferase: NIES37_48210.
  Pyruvate => (S)-2-Acetolactate. (S)-2-Acetolactate + CO2 <=> 2 Pyruvate (R00226, EC 2.2.1.6). Catalysed by acetolactate synthase I/II/III large subunit: NIES37_08250, NIES37_65940; acetolactate synthase I/III small subunit: ilvH (NIES37_57340).
  Pyruvate => Acetyl-CoA. 2 Reduced ferredoxin + Acetyl-CoA + CO2 + 2 H+ <=> 2 Oxidized ferredoxin + Pyruvate + CoA (R01196, EC 1.2.7.1). Catalysed by pyruvate-ferredoxin/flavodoxin oxidoreductase: NIES37_08370, NIES37_40230.
  Butanal => Butanoyl-CoA. Butanal + CoA + NAD+ <=> Butanoyl-CoA + NADH + H+ (R01172, EC 1.2.1.10). Catalysed by acetaldehyde dehydrogenase / alcohol dehydrogenase: NIES37_48230.

Other genes on the map:
  NIES37_15820: heterodisulfide reductase subunit

This pathway is Butanoate metabolism - Tolypothrix tenuis.
KEGG pathway ttq00650
Class: Metabolism > Carbohydrate metabolism
